A KEGG organism pathway
Organism: Flavobacterium magnum (Prokaryotes > Bacteria > Bacteroidota > Flavobacterium)
Derived from the reference map by orthology, which does not show that the pathway is active here.
Only part of this genome's gene assignments is listed here.

[Reaction sequence 1]
Step 1: D-Fructose 6-phosphate <=> D-Mannose 6-phosphate. D-Mannose 6-phosphate <=> D-Fructose 6-phosphate (R00772, EC 5.3.1.8). Catalysed by mannose-6-phosphate isomerase: HYN48_06830.
Step 2: D-Mannose 6-phosphate <=> D-Mannose 1-phosphate (R01818, EC 5.4.2.8). Catalysed by phosphomannomutase: glmM (HYN48_09770).
Step 3: D-Mannose 1-phosphate => GDP-mannose. GTP + D-Mannose 1-phosphate <=> Diphosphate + GDP-mannose (R00885, EC 2.7.7.13). Catalysed by mannose-1-phosphate guanylyltransferase: HYN48_06255.

[Reaction sequence 2]
Step 1: GDP-mannose => GDP-4-dehydro-6-deoxy-D-mannose. GDP-mannose <=> GDP-4-dehydro-6-deoxy-D-mannose + H2O (R00888, EC 4.2.1.47). Catalysed by GDPmannose 4,6-dehydratase: gmd (HYN48_06595).
Step 2: GDP-4-dehydro-6-deoxy-D-mannose => GDP-L-fucose. GDP-L-fucose + NADP+ <=> GDP-4-dehydro-6-deoxy-D-mannose + NADPH + H+ (R05692, EC 1.1.1.271). Catalysed by GDP-L-fucose synthase: HYN48_06580.

[Further reactions]
D-Fructose 6-phosphate => D-Fructose 1,6-bisphosphate. ATP + D-Fructose 6-phosphate <=> ADP + D-Fructose 1,6-bisphosphate (R00756, EC 2.7.1.11). Catalysed by 6-phosphofructokinase 1: pfkA (HYN48_11505); 6-phosphofructokinase 2: HYN48_02770.
D-Fructose 1,6-bisphosphate => D-Fructose 6-phosphate. D-Fructose 1,6-bisphosphate + H2O <=> D-Fructose 6-phosphate + Orthophosphate (R00762, EC 3.1.3.11). Catalysed by fructose-1,6-bisphosphatase I: HYN48_02695.
D-Fructose 1,6-bisphosphate <=> D-Glyceraldehyde 3-phosphate. D-Fructose 1,6-bisphosphate <=> Glycerone phosphate + D-Glyceraldehyde 3-phosphate (R01068, EC 4.1.2.13). Catalysed by fructose-bisphosphate aldolase, class II: HYN48_05750.
D-Glyceraldehyde 3-phosphate <=> Glycerone phosphate (R01015, EC 5.3.1.1). Catalysed by triosephosphate isomerase (TIM): HYN48_09840.
D-Fructose 1-phosphate <=> Glycerone phosphate + D-Glyceraldehyde (R02568, EC 4.1.2.13). Catalysed by fructose-bisphosphate aldolase, class II: HYN48_05750.
1,4-beta-D-Mannan => D-Mannose. 1,4-beta-D-Mannan + (n-1) H2O <=> n D-Mannose (R01332, EC 3.2.1.78). Catalysed by mannan endo-1,4-beta-mannosidase: HYN48_08050.
D-Allose 6-phosphate <=> D-Allulose 6-phosphate (R09030, EC 5.3.1.6). Catalysed by ribose 5-phosphate isomerase B: rpiB (HYN48_03755).

The pathway described above: Fructose and mannose metabolism - Flavobacterium magnum
KEGG pathway fmg00051
Class: Metabolism > Carbohydrate metabolism

[Modules complete in this genome]
GDP-L-Fuc biosynthesis, GDP-Man => GDP-L-Fuc (M01016)
GDP-Man biosynthesis, Fru-6P => GDP-Man (M01000)
